Pathway: Valine, leucine and isoleucine biosynthesis - Capricornis sumatraensis (Sumatran serow)
KEGG pathway csum00290
Organism: Capricornis sumatraensis (Sumatran serow) (Eukaryotes > Animals > Mammals > Artiodactyla)
The steps and any description are KEGG's general ones. This genome's genes are matched to them by orthology.
Class: Metabolism > Amino acid metabolism

Reactions
* 3-Methyl-2-oxobutanoic acid => L-Valine. L-Valine + 2-Oxoglutarate <=> 3-Methyl-2-oxobutanoic acid + L-Glutamate (R01214, EC 2.6.1.42). Catalysed by branched-chain amino acid aminotransferase: BCAT1 (138078734), BCAT2 (138096463).
* (S)-3-Methyl-2-oxopentanoic acid => L-Isoleucine. L-Isoleucine + 2-Oxoglutarate <=> (S)-3-Methyl-2-oxopentanoic acid + L-Glutamate (R02199, EC 2.6.1.42). Catalysed by branched-chain amino acid aminotransferase: BCAT1, BCAT2.
* L-Threonine => 2-Oxobutanoate. L-Threonine <=> 2-Oxobutanoate + Ammonia (R00996, EC 4.3.1.19). Catalysed by L-serine/L-threonine ammonia-lyase: SDS (138093620), SDSL (138093637).
* L-Leucine <=> 4-Methyl-2-oxopentanoate. L-Leucine + 2-Oxoglutarate <=> 4-Methyl-2-oxopentanoate + L-Glutamate (R01090, EC 2.6.1.42). Catalysed by branched-chain amino acid aminotransferase: BCAT1, BCAT2.
